EMBL GEMs Ferriphaselus amnicola OYT1: Transport, Inner Membrane
Organism: Ferriphaselus amnicola OYT1
95 reactions and 33 genes.
The model file names no subsystems; reactions are grouped by the subsystem or pathway that their identifiers have in BiGG, VMH, KEGG or MetaCyc, so a group may be only a fragment of its pathway.

1. 2-Acyl-sn-glycero-3-phosphatidate (n-C12:0) transporter via facilitated diffusion (periplasm) (2AGPA120tipp)
   2-dodecanoyl-sn-glycerol 3-phosphate [periplasm] => 2-dodecanoyl-sn-glycerol 3-phosphate [cytosol]
   Genes: WP_062625413.1

2. 2-Acyl-sn-glycero-3-phosphatidate (n-C14:0) transporter via facilitated diffusion (periplasm) (2AGPA140tipp)
   2-tetradecanoyl-sn-glycerol 3-phosphate [periplasm] => 2-tetradecanoyl-sn-glycerol 3-phosphate [cytosol]
   Genes: WP_062625413.1

3. 2-Acyl-sn-glycero-3-phosphatidate (n-C14:1) transporter via facilitated diffusion (periplasm) (2AGPA141tipp)
   2-tetradec-7-enoyl-sn-glycerol 3-phosphate [periplasm] => 2-tetradec-7-enoyl-sn-glycerol 3-phosphate [cytosol]
   Genes: WP_062625413.1

4. 2-Acyl-sn-glycero-3-phosphatidate (n-C16:0) transporter via facilitated diffusion (periplasm) (2AGPA160tipp)
   2-hexadecanoyl-sn-glycerol 3-phosphate [periplasm] => 2-hexadecanoyl-sn-glycerol 3-phosphate [cytosol]
   Genes: WP_062625413.1

5. 2-Acyl-sn-glycero-3-phosphatidate (n-C16:1) transporter via facilitated diffusion (periplasm) (2AGPA161tipp)
   2-hexadec-9-enoyl-sn-glycerol 3-phosphate [periplasm] => 2-hexadec-9-enoyl-sn-glycerol 3-phosphate [cytosol]
   Genes: WP_062625413.1

6. 2-Acyl-sn-glycero-3-phosphatidate (n-C18:0) transporter via facilitated diffusion (periplasm) (2AGPA180tipp)
   2-octadecanoyl-sn-glycerol 3-phosphate [periplasm] => 2-octadecanoyl-sn-glycerol 3-phosphate [cytosol]
   Genes: WP_062625413.1

7. 2-Acyl-sn-glycero-3-phosphatidate (n-C18:1) transporter via facilitated diffusion (periplasm) (2AGPA181tipp)
   2-octadec-11-enoyl-sn-glycerol 3-phosphate [periplasm] => 2-octadec-11-enoyl-sn-glycerol 3-phosphate [cytosol]
   Genes: WP_062625413.1

8. 2-Acyl-sn-glycero-3-phosphoethanolamine (n-C12:0) transporter via facilitated diffusion (periplasm) (2AGPE120tipp)
   2-Acyl-sn-glycero-3-phosphoethanolamine (n-C12:0) [periplasm] => 2-Acyl-sn-glycero-3-phosphoethanolamine (n-C12:0) [cytosol]
   Genes: WP_062625413.1

9. 2-Acyl-sn-glycero-3-phosphoethanolamine (n-C14:0) transporter via facilitated diffusion (periplasm) (2AGPE140tipp)
   2-Acyl-sn-glycero-3-phosphoethanolamine (n-C14:0) [periplasm] => 2-Acyl-sn-glycero-3-phosphoethanolamine (n-C14:0) [cytosol]
   Genes: WP_062625413.1

10. 2-Acyl-sn-glycero-3-phosphoethanolamine (n-C14:1) transporter via facilitated diffusion (periplasm) (2AGPE141tipp)
   2-Acyl-sn-glycero-3-phosphoethanolamine (n-C14:1) [periplasm] => 2-Acyl-sn-glycero-3-phosphoethanolamine (n-C14:1) [cytosol]
   Genes: WP_062625413.1

11. 2-Acyl-sn-glycero-3-phosphoethanolamine (n-C16:0) transporter via facilitated diffusion (periplasm) (2AGPE160tipp)
   2-Acyl-sn-glycero-3-phosphoethanolamine (n-C16:0) [periplasm] => 2-Acyl-sn-glycero-3-phosphoethanolamine (n-C16:0) [cytosol]
   Genes: WP_062625413.1

12. 2-Acyl-sn-glycero-3-phosphoethanolamine (n-C16:1) transporter via facilitated diffusion (periplasm) (2AGPE161tipp)
   2-Acyl-sn-glycero-3-phosphoethanolamine (n-C16:1) [periplasm] => 2-Acyl-sn-glycero-3-phosphoethanolamine (n-C16:1) [cytosol]
   Genes: WP_062625413.1

13. 2-Acyl-sn-glycero-3-phosphoethanolamine (n-C18:0) transporter via facilitated diffusion (periplasm) (2AGPE180tipp)
   2-Acyl-sn-glycero-3-phosphoethanolamine (n-C18:0) [periplasm] => 2-Acyl-sn-glycero-3-phosphoethanolamine (n-C18:0) [cytosol]
   Genes: WP_062625413.1

14. 2-Acyl-sn-glycero-3-phosphoethanolamine (n-C18:1) transporter via facilitated diffusion (periplasm) (2AGPE181tipp)
   2-Acyl-sn-glycero-3-phosphoethanolamine (n-C18:1) [periplasm] => 2-Acyl-sn-glycero-3-phosphoethanolamine (n-C18:1) [cytosol]
   Genes: WP_062625413.1

15. 2-Acyl-sn-glycero-3-phosphoglycerol (n-C12:0) transporter via facilitated diffusion (periplasm) (2AGPG120tipp)
   2-Acyl-sn-glycero-3-phosphoglycerol (n-C12:0) [periplasm] => 2-Acyl-sn-glycero-3-phosphoglycerol (n-C12:0) [cytosol]
   Genes: WP_062625413.1

16. 2-Acyl-sn-glycero-3-phosphoglycerol (n-C14:0) transporter via facilitated diffusion (periplasm) (2AGPG140tipp)
   2-Acyl-sn-glycero-3-phosphoglycerol (n-C14:0) [periplasm] => 2-Acyl-sn-glycero-3-phosphoglycerol (n-C14:0) [cytosol]
   Genes: WP_062625413.1

17. 2-Acyl-sn-glycero-3-phosphoglycerol (n-C14:1) transporter via facilitated diffusion (periplasm) (2AGPG141tipp)
   2-Acyl-sn-glycero-3-phosphoglycerol (n-C14:1) [periplasm] => 2-Acyl-sn-glycero-3-phosphoglycerol (n-C14:1) [cytosol]
   Genes: WP_062625413.1

18. 2-Acyl-sn-glycero-3-phosphoglycerol (n-C16:0) transporter via facilitated diffusion (periplasm) (2AGPG160tipp)
   2-Acyl-sn-glycero-3-phosphoglycerol (n-C16:0) [periplasm] => 2-Acyl-sn-glycero-3-phosphoglycerol (n-C16:0) [cytosol]
   Genes: WP_062625413.1

19. 2-Acyl-sn-glycero-3-phosphoglycerol (n-C16:1) transporter via facilitated diffusion (periplasm) (2AGPG161tipp)
   2-Acyl-sn-glycero-3-phosphoglycerol (n-C16:1) [periplasm] => 2-Acyl-sn-glycero-3-phosphoglycerol (n-C16:1) [cytosol]
   Genes: WP_062625413.1

20. 2-Acyl-sn-glycero-3-phosphoglycerol (n-C18:0) transporter via facilitated diffusion (periplasm) (2AGPG180tipp)
   2-Acyl-sn-glycero-3-phosphoglycerol (n-C18:0) [periplasm] => 2-Acyl-sn-glycero-3-phosphoglycerol (n-C18:0) [cytosol]
   Genes: WP_062625413.1

21. 2-Acyl-sn-glycero-3-phosphoglycerol (n-C18:1) transporter via facilitated diffusion (periplasm) (2AGPG181tipp)
   2-Acyl-sn-glycero-3-phosphoglycerol (n-C18:1) [periplasm] => 2-Acyl-sn-glycero-3-phosphoglycerol (n-C18:1) [cytosol]
   Genes: WP_062625413.1

22. Acetate reversible transport via proton symport (periplasm) (ACt2rpp)
   Acetate [periplasm] + H+ [periplasm] <=> Acetate [cytosol] + H+ [cytosol]
   Genes: WP_062625312.1

23. Na+/Acetate symport (periplasm) (ACt4pp)
   Acetate [periplasm] + Sodium [periplasm] <=> Acetate [cytosol] + Sodium [cytosol]
   Genes: WP_062625312.1

24. D-alanyl-D-alanine (DalaDala) transport via ABC system (periplasm) (ALAALAabcpp)
   ATP [cytosol] + H2O [cytosol] + D-Alanyl-D-alanine [periplasm] => ADP [cytosol] + D-Alanyl-D-alanine [cytosol] + H+ [cytosol] + Phosphate [cytosol]

25. Butyrate transport via proton symport, reversible (periplasm) (BUTt2rpp)
   Butyrate (n-C4:0) [periplasm] + H+ [periplasm] <=> Butyrate (n-C4:0) [cytosol] + H+ [cytosol]
   Genes: WP_062625312.1

26. Butyrate transport via sodium symport (periplasm) (BUTt4pp)
   Butyrate (n-C4:0) [periplasm] + Sodium [periplasm] => Butyrate (n-C4:0) [cytosol] + Sodium [cytosol]
   Genes: WP_062625312.1

27. Calcium transport via ABC system (periplasm) (CA2abcpp), EC 3.6.3.8
   ATP [cytosol] + H2O [cytosol] + Calcium [periplasm] => ADP [cytosol] + Calcium [cytosol] + H+ [cytosol] + Phosphate [cytosol]
   Genes: WP_062627470.1

28. CO2 transporter via diffusion (periplasm) (CO2tpp)
   CO2 [periplasm] <=> CO2 [cytosol]
   Genes: none (spontaneous)

29. L-carnitine outward transport (H+ antiport) (CRNt2rpp)
   L-Carnitine [periplasm] + H+ [periplasm] <=> L-Carnitine [cytosol] + H+ [cytosol]
   Genes: WP_062625308.1

30. Chromate transport via ABC system (periplasm) (CRO4abcpp)
   ATP [cytosol] + H2O [cytosol] + Chromate [periplasm] => ADP [cytosol] + H+ [cytosol] + Phosphate [cytosol] + Chromate [cytosol]
   Genes: WP_062626294.1 and WP_062626295.1 and WP_062626296.1 and WP_062626298.1

31. D-alanine transport in via proton symport (periplasm) (DALAt2pp)
   D-Alanine [periplasm] + H+ [periplasm] => D-Alanine [cytosol] + H+ [cytosol]

32. Iron (III) transport via ABC system (GTP) (periplasm) (FE3Gabcpp)
   GTP [cytosol] + H2O [cytosol] + Fe3+ [periplasm] => Fe3+ [cytosol] + GDP [cytosol] + H+ [cytosol] + Phosphate [cytosol]
   Genes: WP_062626987.1

33. Enterochelin transport (secretion) (FEENTERtpp)
   Enterochelin [cytosol] + H+ [periplasm] => H+ [cytosol] + Enterochelin [periplasm]

34. D-galacturonate transport via proton symport, reversible (periplasm) (GALURt2rpp)
   D-Galacturonate [periplasm] + H+ [periplasm] <=> D-Galacturonate [cytosol] + H+ [cytosol]
   Genes: WP_062626374.1 or WP_062626883.1

35. D-glucose transport in via proton symport (periplasm) (GLCt2pp)
   D-Glucose [periplasm] + H+ [periplasm] => D-Glucose [cytosol] + H+ [cytosol]

36. D-glucuronate transport via proton symport, reversible (periplasm) (GLCURt2rpp)
   D-Glucuronate [periplasm] + H+ [periplasm] <=> D-Glucuronate [cytosol] + H+ [cytosol]
   Genes: WP_062626374.1 or WP_062626883.1

37. Sn-Glycerol 3-phosphate transport via ABC system (periplasm) (GLYC3Pabcpp), EC 3.6.3.20
   ATP [cytosol] + H2O [cytosol] + Glycerol 3-phosphate [periplasm] => ADP [cytosol] + Glycerol 3-phosphate [cytosol] + H+ [cytosol] + Phosphate [cytosol]

38. Glycerol-3-phosphate : phosphate antiporter (periplasm) (GLYC3Pt6pp)
   Phosphate [cytosol] + Glycerol 3-phosphate [periplasm] => Glycerol 3-phosphate [cytosol] + Phosphate [periplasm]

39. Glycerol transport via channel (periplasm) (GLYCtpp)
   Glycerol [cytosol] <=> Glycerol [periplasm]
   Genes: none (spontaneous)

40. Guanine transport via diffusion (periplasm) (GUAtpp)
   Guanine [periplasm] <=> Guanine [cytosol]

41. H2O transport via diffusion (periplasm) (H2Otpp)
   H2O [periplasm] <=> H2O [cytosol]
   Genes: none (spontaneous)

42. Hypoxanthine transport (periplasm) (HYXNtpp)
   Hypoxanthine [periplasm] <=> Hypoxanthine [cytosol]

43. KDO(2)-lipid IV A transport via ABC system (periplasm) (K2L4Aabcpp)
   ATP [cytosol] + H2O [cytosol] + KDO(2)-lipid IV(A) [cytosol] => ADP [cytosol] + H+ [cytosol] + Phosphate [cytosol] + KDO(2)-lipid IV(A) [periplasm]
   Genes: WP_062625890.1 or WP_062626306.1

44. Methanol reversible transport via diffusion (periplasm) (MEOHtrpp)
   Methanol [periplasm] <=> Methanol [cytosol]
   Genes: none (spontaneous)

45. Nitrate transport via ABC system (periplasm) (NO3abcpp), EC 3.6.3.26
   ATP [cytosol] + H2O [cytosol] + Nitrate [periplasm] => ADP [cytosol] + H+ [cytosol] + Nitrate [cytosol] + Phosphate [cytosol]
   Genes: WP_062625776.1 and WP_062625778.1

46. Oxalate:Formate antiporter (periplasm) (OXFOt4pp)
   Formate [cytosol] + Oxalate [periplasm] <=> Oxalate [cytosol] + Formate [periplasm]

47. Phosphatidate transport via ABC system (n-C12:0, periplasm) (PA120abcpp)
   ATP [cytosol] + H2O [cytosol] + 1,2-didodecanoyl-sn-glycerol 3-phosphate [cytosol] => ADP [cytosol] + H+ [cytosol] + Phosphate [cytosol] + 1,2-didodecanoyl-sn-glycerol 3-phosphate [periplasm]
   Genes: WP_062625890.1 or WP_062626306.1

48. Phosphatidate transport via ABC system (n-C14:0, periplasm) (PA140abcpp)
   ATP [cytosol] + H2O [cytosol] + 1,2-ditetradecanoyl-sn-glycerol 3-phosphate [cytosol] => ADP [cytosol] + H+ [cytosol] + Phosphate [cytosol] + 1,2-ditetradecanoyl-sn-glycerol 3-phosphate [periplasm]
   Genes: WP_062625890.1 or WP_062626306.1

49. Phosphatidate transport via ABC system (n-C14:1, periplasm) (PA141abcpp)
   ATP [cytosol] + H2O [cytosol] + 1,2-ditetradec-7-enoyl-sn-glycerol 3-phosphate [cytosol] => ADP [cytosol] + H+ [cytosol] + Phosphate [cytosol] + 1,2-ditetradec-7-enoyl-sn-glycerol 3-phosphate [periplasm]
   Genes: WP_062625890.1 or WP_062626306.1

50. Phosphatidate transport via ABC system (n-C16:0, periplasm) (PA160abcpp)
   ATP [cytosol] + H2O [cytosol] + 1,2-dihexadecanoyl-sn-glycerol 3-phosphate [cytosol] => ADP [cytosol] + H+ [cytosol] + Phosphate [cytosol] + 1,2-dihexadecanoyl-sn-glycerol 3-phosphate [periplasm]
   Genes: WP_062625890.1 or WP_062626306.1

51. Phosphatidate transport via ABC system (n-C16:1, periplasm) (PA161abcpp)
   ATP [cytosol] + H2O [cytosol] + 1,2-dihexadec-9-enoyl-sn-glycerol 3-phosphate [cytosol] => ADP [cytosol] + H+ [cytosol] + Phosphate [cytosol] + 1,2-dihexadec-9-enoyl-sn-glycerol 3-phosphate [periplasm]
   Genes: WP_062625890.1 or WP_062626306.1

52. Phosphatidate transport via ABC system (n-C18:0, periplasm) (PA180abcpp)
   ATP [cytosol] + H2O [cytosol] + 1,2-dioctadecanoyl-sn-glycerol 3-phosphate [cytosol] => ADP [cytosol] + H+ [cytosol] + Phosphate [cytosol] + 1,2-dioctadecanoyl-sn-glycerol 3-phosphate [periplasm]
   Genes: WP_062625890.1 or WP_062626306.1

53. Phosphatidate transport via ABC system (n-C18:1, periplasm) (PA181abcpp)
   ATP [cytosol] + H2O [cytosol] + 1,2-dioctadec-11-enoyl-sn-glycerol 3-phosphate [cytosol] => ADP [cytosol] + H+ [cytosol] + Phosphate [cytosol] + 1,2-dioctadec-11-enoyl-sn-glycerol 3-phosphate [periplasm]
   Genes: WP_062625890.1 or WP_062626306.1

54. Phosphatidylethanolamine transport via ABC system (n-C12:0, periplasm) (PE120abcpp)
   ATP [cytosol] + H2O [cytosol] + Phosphatidylethanolamine (didodecanoyl, n-C12:0) [cytosol] => ADP [cytosol] + H+ [cytosol] + Phosphate [cytosol] + Phosphatidylethanolamine (didodecanoyl, n-C12:0) [periplasm]
   Genes: WP_062625890.1 or WP_062626306.1

55. Phosphatidylethanolamine transport via ABC system (n-C14:0, periplasm) (PE140abcpp)
   ATP [cytosol] + H2O [cytosol] + Phosphatidylethanolamine (ditetradecanoyl, n-C14:0) [cytosol] => ADP [cytosol] + H+ [cytosol] + Phosphate [cytosol] + Phosphatidylethanolamine (ditetradecanoyl, n-C14:0) [periplasm]
   Genes: WP_062625890.1 or WP_062626306.1

56. Phosphatidylethanolamine transport via ABC system (n-C14:1, periplasm) (PE141abcpp)
   ATP [cytosol] + H2O [cytosol] + Phosphatidylethanolamine (ditetradec-7-enoyl, n-C14:1) [cytosol] => ADP [cytosol] + H+ [cytosol] + Phosphate [cytosol] + Phosphatidylethanolamine (ditetradec-7-enoyl, n-C14:1) [periplasm]
   Genes: WP_062625890.1 or WP_062626306.1

57. Phosphatidylethanolamine transport via ABC system (n-C16:0, periplasm) (PE160abcpp)
   ATP [cytosol] + H2O [cytosol] + Phosphatidylethanolamine (dihexadecanoyl, n-C16:0) [cytosol] => ADP [cytosol] + H+ [cytosol] + Phosphate [cytosol] + Phosphatidylethanolamine (dihexadecanoyl, n-C16:0) [periplasm]
   Genes: WP_062625890.1 or WP_062626306.1

58. Phosphatidylethanolamine transport via ABC system (n-C16:1, periplasm) (PE161abcpp)
   ATP [cytosol] + H2O [cytosol] + Phosphatidylethanolamine (dihexadec-9enoyl, n-C16:1) [cytosol] => ADP [cytosol] + H+ [cytosol] + Phosphate [cytosol] + Phosphatidylethanolamine (dihexadec-9enoyl, n-C16:1) [periplasm]
   Genes: WP_062625890.1 or WP_062626306.1

59. Phosphatidylethanolamine transport via ABC system (n-C18:0, periplasm) (PE180abcpp)
   ATP [cytosol] + H2O [cytosol] + Phosphatidylethanolamine (dioctadecanoyl, n-C18:0) [cytosol] => ADP [cytosol] + H+ [cytosol] + Phosphate [cytosol] + Phosphatidylethanolamine (dioctadecanoyl, n-C18:0) [periplasm]
   Genes: WP_062625890.1 or WP_062626306.1

60. Phosphatidylethanolamine transport via ABC system (n-C18:1, periplasm) (PE181abcpp)
   ATP [cytosol] + H2O [cytosol] + Phosphatidylethanolamine (dioctadec-11-enoyl, n-C18:1) [cytosol] => ADP [cytosol] + H+ [cytosol] + Phosphate [cytosol] + Phosphatidylethanolamine (dioctadec-11-enoyl, n-C18:1) [periplasm]
   Genes: WP_062625890.1 or WP_062626306.1

61. Phosphatidylglycerol transport via ABC system (n-C12:0, periplasm) (PG120abcpp)
   ATP [cytosol] + H2O [cytosol] + Phosphatidylglycerol (didodecanoyl, n-C12:0) [cytosol] => ADP [cytosol] + H+ [cytosol] + Phosphate [cytosol] + Phosphatidylglycerol (didodecanoyl, n-C12:0) [periplasm]
   Genes: WP_062625890.1 or WP_062626306.1

62. Phosphatidylglycerol transport via ABC system (n-C14:0, periplasm) (PG140abcpp)
   ATP [cytosol] + H2O [cytosol] + Phosphatidylglycerol (ditetradecanoyl, n-C14:0) [cytosol] => ADP [cytosol] + H+ [cytosol] + Phosphate [cytosol] + Phosphatidylglycerol (ditetradecanoyl, n-C14:0) [periplasm]
   Genes: WP_062625890.1 or WP_062626306.1

63. Phosphatidylglycerol transport via ABC system (n-C14:1, periplasm) (PG141abcpp)
   ATP [cytosol] + H2O [cytosol] + Phosphatidylglycerol (ditetradec-7-enoyl, n-C14:1) [cytosol] => ADP [cytosol] + H+ [cytosol] + Phosphate [cytosol] + Phosphatidylglycerol (ditetradec-7-enoyl, n-C14:1) [periplasm]
   Genes: WP_062625890.1 or WP_062626306.1

64. Phosphatidylglycerol transport via ABC system (n-C16:0, periplasm) (PG160abcpp)
   ATP [cytosol] + H2O [cytosol] + Phosphatidylglycerol (dihexadecanoyl, n-C16:0) [cytosol] => ADP [cytosol] + H+ [cytosol] + Phosphate [cytosol] + Phosphatidylglycerol (dihexadecanoyl, n-C16:0) [periplasm]
   Genes: WP_062625890.1 or WP_062626306.1

65. Phosphatidylglycerol transport via ABC system (n-C16:1, periplasm) (PG161abcpp)
   ATP [cytosol] + H2O [cytosol] + Phosphatidylglycerol (dihexadec-9-enoyl, n-C16:1) [cytosol] => ADP [cytosol] + H+ [cytosol] + Phosphate [cytosol] + Phosphatidylglycerol (dihexadec-9-enoyl, n-C16:1) [periplasm]
   Genes: WP_062625890.1 or WP_062626306.1

66. Phosphatidylglycerol transport via ABC system (n-C18:0, periplasm) (PG180abcpp)
   ATP [cytosol] + H2O [cytosol] + Phosphatidylglycerol (dioctadecanoyl, n-C18:0) [cytosol] => ADP [cytosol] + H+ [cytosol] + Phosphate [cytosol] + Phosphatidylglycerol (dioctadecanoyl, n-C18:0) [periplasm]
   Genes: WP_062625890.1 or WP_062626306.1

67. Phosphatidylglycerol transport via ABC system (n-C18:1, periplasm) (PG181abcpp)
   ATP [cytosol] + H2O [cytosol] + Phosphatidylglycerol (dioctadec-11-enoyl, n-C18:1) [cytosol] => ADP [cytosol] + H+ [cytosol] + Phosphate [cytosol] + Phosphatidylglycerol (dioctadec-11-enoyl, n-C18:1) [periplasm]
   Genes: WP_062625890.1 or WP_062626306.1

68. Phosphatidylglycerophosphate transport via ABC system (n-C12:0, periplasm) (PGP120abcpp)
   ATP [cytosol] + H2O [cytosol] + Phosphatidylglycerophosphate (didodecanoyl, n-C12:0) [cytosol] => ADP [cytosol] + H+ [cytosol] + Phosphate [cytosol] + Phosphatidylglycerophosphate (didodecanoyl, n-C12:0) [periplasm]
   Genes: WP_062625890.1 or WP_062626306.1

69. Phosphatidylglycerophosphate transport via ABC system (n-C14:0, periplasm) (PGP140abcpp)
   ATP [cytosol] + H2O [cytosol] + Phosphatidylglycerophosphate (ditetradecanoyl, n-C14:0) [cytosol] => ADP [cytosol] + H+ [cytosol] + Phosphate [cytosol] + Phosphatidylglycerophosphate (ditetradecanoyl, n-C14:0) [periplasm]
   Genes: WP_062625890.1 or WP_062626306.1

70. Phosphatidylglycerophosphate transport via ABC system (n-C14:1, periplasm) (PGP141abcpp)
   ATP [cytosol] + H2O [cytosol] + Phosphatidylglycerophosphate (ditetradec-7-enoyl, n-C14:1) [cytosol] => ADP [cytosol] + H+ [cytosol] + Phosphate [cytosol] + Phosphatidylglycerophosphate (ditetradec-7-enoyl, n-C14:1) [periplasm]
   Genes: WP_062625890.1 or WP_062626306.1

71. Phosphatidylglycerophosphate transport via ABC system (n-C16:0, periplasm) (PGP160abcpp)
   ATP [cytosol] + H2O [cytosol] + Phosphatidylglycerophosphate (dihexadecanoyl, n-C16:0) [cytosol] => ADP [cytosol] + H+ [cytosol] + Phosphate [cytosol] + Phosphatidylglycerophosphate (dihexadecanoyl, n-C16:0) [periplasm]
   Genes: WP_062625890.1 or WP_062626306.1

72. Phosphatidylglycerophosphate transport via ABC system (n-C16:1, periplasm) (PGP161abcpp)
   ATP [cytosol] + H2O [cytosol] + Phosphatidylglycerophosphate (dihexadec-9-enoyl, n-C16:1) [cytosol] => ADP [cytosol] + H+ [cytosol] + Phosphate [cytosol] + Phosphatidylglycerophosphate (dihexadec-9-enoyl, n-C16:1) [periplasm]
   Genes: WP_062625890.1 or WP_062626306.1

73. Phosphatidylglycerophosphate transport via ABC system (n-C18:0, periplasm) (PGP180abcpp)
   ATP [cytosol] + H2O [cytosol] + Phosphatidylglycerophosphate (dioctadecanoyl, n-C18:0) [cytosol] => ADP [cytosol] + H+ [cytosol] + Phosphate [cytosol] + Phosphatidylglycerophosphate (dioctadecanoyl, n-C18:0) [periplasm]
   Genes: WP_062625890.1 or WP_062626306.1

74. Phosphatidylglycerophosphate transport via ABC system (n-C18:1, periplasm) (PGP181abcpp)
   ATP [cytosol] + H2O [cytosol] + Phosphatidylglycerophosphate (dioctadec-11-enoyl, n-C18:1) [cytosol] => ADP [cytosol] + H+ [cytosol] + Phosphate [cytosol] + Phosphatidylglycerophosphate (dioctadec-11-enoyl, n-C18:1) [periplasm]
   Genes: WP_062625890.1 or WP_062626306.1

75. Protoheme transport via ABC system (periplasm) (PHEMEabcpp), EC 3.6.3.41
   ATP [cytosol] + H2O [cytosol] + Protoheme [cytosol] => ADP [cytosol] + H+ [cytosol] + Phosphate [cytosol] + Protoheme [periplasm]
   Genes: (WP_062626329.1 and WP_062626330.1 and WP_062626414.1) or (WP_062626812.1 and WP_062626813.1 and WP_062627021.1)

76. H+/Propionate symporter (periplasm) (PPAt2pp)
   H+ [periplasm] + Propionate (n-C3:0) [periplasm] => H+ [cytosol] + Propionate (n-C3:0) [cytosol]
   Genes: WP_062625312.1

77. Na+/Propionate symporter (periplasm) (PPAt4pp)
   Sodium [periplasm] + Propionate (n-C3:0) [periplasm] => Sodium [cytosol] + Propionate (n-C3:0) [cytosol]
   Genes: WP_062625312.1

78. 3-phenylpropionate transport via proton symport, reversible (periplasm) (PPPNt2rpp)
   H+ [periplasm] + Phenylpropanoate [periplasm] <=> H+ [cytosol] + Phenylpropanoate [cytosol]
   Genes: WP_062626948.1

79. L-proline reversible transport via proton symport (periplasm) (PROt2rpp)
   H+ [periplasm] + L-Proline [periplasm] <=> H+ [cytosol] + L-Proline [cytosol]
   Genes: WP_062625308.1

80. Pyruvate reversible transport via proton symport (periplasm) (PYRt2rpp)
   H+ [periplasm] + Pyruvate [periplasm] <=> H+ [cytosol] + Pyruvate [cytosol]
   Genes: WP_062625312.1

81. Pyruvate transport via sodium symport (PYRt4pp)
   Sodium [periplasm] + Pyruvate [periplasm] => Sodium [cytosol] + Pyruvate [cytosol]
   Genes: WP_062625312.1

82. Salmochelin S4 transport via ABC system periplasm (SALCHS4abcpp)
   ATP [cytosol] + H2O [cytosol] + Salmochelin-S4 [cytosol] => ADP [cytosol] + H+ [cytosol] + Phosphate [cytosol] + Salmochelin-S4 [periplasm]

83. Sulfite transport via ABC system (periplasm) (SO3abcpp)
   ATP [cytosol] + H2O [cytosol] + Sulfite [periplasm] => ADP [cytosol] + H+ [cytosol] + Phosphate [cytosol] + Sulfite [cytosol]
   Genes: WP_062626294.1 and WP_062626295.1 and WP_062626296.1 and WP_062626298.1

84. UHBZ1t LPAREN pp RPAREN (UHBZ1t_pp)
   H+ [periplasm] + 4-Hydroxybenzoate [periplasm] <=> 4-Hydroxybenzoate [cytosol] + H+ [cytosol]

85. Cadmium (Cd+2) transport out via proton antiport (periplasm) (CD2t4pp)
   Cadmium [cytosol] + H+ [periplasm] + Potassium [periplasm] => H+ [cytosol] + Potassium [cytosol] + Cadmium [periplasm]
   Genes: (WP_035383988.1 and WP_035383989.1 and WP_035383990.1 and WP_062627221.1) or (WP_062625669.1 and WP_062625670.1 and WP_062625671.1 and WP_062627221.1)

86. Ammonium transport out via K+ antiport (periplasm) (NH4t4pp)
   Potassium [cytosol] + Ammonium [periplasm] => Ammonium [cytosol] + Potassium [periplasm]
   Genes: WP_062626221.1

87. Cobalt transport out via proton antiporter (periplasm) (COBALTt4pp)
   Co2+ [cytosol] + H+ [periplasm] + Potassium [periplasm] => H+ [cytosol] + Potassium [cytosol] + Co2+ [periplasm]
   Genes: (WP_035383988.1 and WP_035383989.1 and WP_035383990.1 and WP_062627221.1) or (WP_062625669.1 and WP_062625670.1 and WP_062625671.1 and WP_062627221.1)

88. Iron(II) transport out via antiport (periplasm) (FE2t4pp)
   Fe2+ [cytosol] + H+ [periplasm] + Potassium [periplasm] => H+ [cytosol] + Potassium [cytosol] + Fe2+ [periplasm]
   Genes: (WP_035383988.1 and WP_035383989.1 and WP_035383990.1 and WP_062627221.1) or (WP_062625669.1 and WP_062625670.1 and WP_062625671.1 and WP_062627221.1)

89. Iron (II) transport via ABC system (GTP) (periplasm) (FE2Gabcpp)
   GTP [cytosol] + H2O [cytosol] + Fe2+ [periplasm] => Fe2+ [cytosol] + GDP [cytosol] + H+ [cytosol] + Phosphate [cytosol]
   Genes: WP_062626987.1

90. Nickel transport out via antiport (periplasm) (NI2t4pp)
   Nickel [cytosol] + H+ [periplasm] + Potassium [periplasm] => H+ [cytosol] + Potassium [cytosol] + Nickel [periplasm]
   Genes: (WP_035383988.1 and WP_035383989.1 and WP_035383990.1 and WP_062627221.1) or (WP_062625669.1 and WP_062625670.1 and WP_062625671.1 and WP_062627221.1)

91. Zinc transport out via antiport (periplasm) (ZN2t4pp)
   Zinc [cytosol] + H+ [periplasm] + Potassium [periplasm] => H+ [cytosol] + Potassium [cytosol] + Zinc [periplasm]
   Genes: (WP_035383988.1 and WP_035383989.1 and WP_035383990.1 and WP_062627221.1) or (WP_062625669.1 and WP_062625670.1 and WP_062625671.1 and WP_062627221.1)

92. D-carnitine outward transport (H+ antiport) (CRNDt2rpp)
   D-Carnitine [periplasm] + H+ [periplasm] <=> D-Carnitine [cytosol] + H+ [cytosol]
   Genes: WP_062625308.1

93. L-carnitine/D-carnitine antiporter (periplasm) (CRNt8pp)
   D-Carnitine [cytosol] + L-Carnitine [periplasm] => L-Carnitine [cytosol] + D-Carnitine [periplasm]

94. Indole transport via proton symport, irreversible (periplasm) (INDOLEt2pp)
   H+ [cytosol] + Indole [cytosol] => H+ [periplasm] + Indole [periplasm]
   Genes: WP_062626702.1 or (WP_062626702.1 and WP_062626703.1) or (WP_062626561.1 and WP_062626702.1 and WP_062626703.1)

95. Indole transport via proton symport, reversible (periplasm) (INDOLEt2rpp)
   H+ [periplasm] + Indole [periplasm] <=> H+ [cytosol] + Indole [cytosol]